Thiamine metabolism in unclassified Roseburia (metagenomic species pangenome msp_0440)
Subsystem of Gut microbiome atlas model msp_0440, a genome-scale metabolic model of unclassified Roseburia (metagenomic species pangenome msp_0440). It holds 10 reactions.
The model file names no subsystems; reactions are grouped by the subsystem or pathway that their identifiers have in BiGG, VMH, KEGG or MetaCyc, so a group may be only a fragment of its pathway.

1. ATP:4-amino-5-hydroxymethyl-2-methylpyrimidine 5-phosphotransferase (rxn02484), EC 2.7.1.49
   ATP + Toxopyrimidine -> ADP + 4-Amino-5-phosphomethyl-2-methylpyrimidine  (cytosol)

2. ATP:4-amino-2-methyl-5-phosphomethylpyrimidine phosphotransferase (rxn03108), EC 2.7.4.7
   ATP + 4-Amino-5-phosphomethyl-2-methylpyrimidine <-> ADP + 4-Amino-2-methyl-5-diphosphomethylpyrimidine  (cytosol)

3. 2-Methyl-4-amino-5-hydroxymethylpyrimidine-diphosphate:4-methyl-5- (rxn02305), EC 2.5.1.3
   H+ + 4-Methyl-5--2-phosphoethyl-thiazole + 4-Amino-2-methyl-5-diphosphomethylpyrimidine <-> PPi + Thiamine phosphate  (cytosol)

4. thiamin phosphatase, extracellular (rxn01539), EC 3.1.3.-, 3.1.3.2
   H2O + Thiamine phosphate -> Phosphate + H+ + Thiamin  (cytosol)

5. ATP:thiamin pyrophosphotransferase (rxn00440), EC 2.7.6.2
   ATP + Thiamin -> AMP + TPP  (cytosol)

6. Thiamin diphosphate phosphohydrolase (rxn00436), EC 3.6.1.15
   H2O + TPP -> Phosphate + H+ + Thiamine phosphate  (cytosol)

7. ATP:thiamin pyrophosphotransferase (rxn00437), EC 2.7.4.15, 2.7.6.2
   ATP + TPP <-> ADP + Thiamin triphosphate  (cytosol)

8. ATP:4-methyl-5-(2-hydroxyethyl)-thiazole 2-phosphotransferase (rxn03075), EC 2.7.1.50
   ATP + 4-Methyl-5--2-hydroxyethyl-thiazole -> ADP + 4-Methyl-5--2-phosphoethyl-thiazole  (cytosol)

9. 1-Deoxy-D-xylulose-5-phosphate pyruvate-lyase (carboxylating) (rxn03909), EC 2.2.1.7
   Pyruvate + H+ + Glyceraldehyde3-phosphate -> CO2 + 1-deoxy-D-xylulose5-phosphate  (cytosol)

10. L-cysteine:[ThiI] sulfurtransferase (rxn07292), EC 2.8.1.7
   L-Cysteine + C15811 <-> L-Alanine + C15812  (cytosol)